Organism: Actinobacillus delphinicola. Proteins placed by automatic annotation (unreviewed entries).

Sub-pathway: D-alanine from L-alanine
Step 1 of 1: alanine racemase (EC 5.1.1.1). Genes: alr (NCTC12871_00136, A0A448TRX0)
  L-alanine = D-alanine [RHEA:20249]

Pathway: D-alanine biosynthesis (amino-acid biosynthesis) in Actinobacillus delphinicola.
